RNA biosynthesis > RNA polymerase II-dependent transcription > transcription elongation > SPT4-SPT5 transcription elongation complex > component SPT4
Chara braunii, MapMan bin assignment (PLAZA 5.0)

Identifier: 15.3.5.3.1
Parent bin: RNA biosynthesis > RNA polymerase II-dependent transcription > transcription elongation > SPT4-SPT5 transcription elongation complex

Genes assigned to this bin (1):
- CBR_g44398
